Organism: Candidatus Caldarchaeum subterraneum, genome GCA_000270325.1 (Nitrososphaerota); 18 of 33 orthologous groups of one pathway present.

- RplA, Ribosomal protein L1 (COG0081): CSUB_C0156 (BAJ50019.1, 218 aa)
- RplB, Ribosomal protein L2 (COG0090): CSUB_C0302 (BAJ50163.1, 241 aa)
- RplC, Ribosomal protein L3 (COG0087): CSUB_C0305 (BAJ50166.1, 320 aa)
- RplD, Ribosomal protein L4 (COG0088): CSUB_C0304 (BAJ50165.1, 272 aa)
- RplE, Ribosomal protein L5 (COG0094): CSUB_C0471 (BAJ50332.1, 174 aa)
- RplF, Ribosomal protein L6P/L9E (COG0097): CSUB_C0474 (BAJ50335.1, 180 aa)
- RplJ, Ribosomal protein L10 (COG0244): CSUB_C0157 (BAJ50020.1, 287 aa)
- RplK, Ribosomal protein L11 (COG0080): CSUB_C0155 (BAJ50018.1, 162 aa)
- RplM, Ribosomal protein L13 (COG0102): CSUB_C0319 (BAJ50180.1, 145 aa)
- RplN, Ribosomal protein L14 (COG0093): CSUB_C0468 (BAJ50329.1, 144 aa)
- RplO, Ribosomal protein L15 (COG0200): CSUB_C0480 (BAJ50341.1, 140 aa)
- RplP, Ribosomal protein L16/L10AE (COG0197): CSUB_C0849 (BAJ50706.1, 167 aa)
- RplR, Ribosomal protein L18 (COG0256): CSUB_C0477 (BAJ50338.1, 192 aa)
- RplV, Ribosomal protein L22 (COG0091): CSUB_C0463 (BAJ50324.1, 152 aa)
- RplW, Ribosomal protein L23 (COG0089): CSUB_C0303 (BAJ50164.1, 86 aa)
- RplX, Ribosomal protein L24 (COG0198): CSUB_C0469 (BAJ50330.1, 119 aa)
- RpmC, Ribosomal protein L29 (COG0255): CSUB_C0465 (BAJ50326.1, 66 aa)
- RpmD, Ribosomal protein L30/L7E (COG1841): CSUB_C0479 (BAJ50340.1, 136 aa)
Not found in this genome: RplI (COG0359), RplL (COG0222), RplQ (COG0203), RplS (COG0335), RplT (COG0292), RplU (COG0261), RplY (COG1825), RpmA (COG0211), RpmB (COG0227), RpmE (COG0254), RpmF (COG0333), RpmG (COG0267), RpmH (COG0230), RpmI (COG0291), RpmJ (COG0257)

Pathway or system: Ribosome 50S subunit.
